AMP biosynthesis via de novo pathway in Kluyvera cryocrescens

Class: Purine metabolism. Proteins placed by automatic annotation (unreviewed entries).

Sub-pathway: AMP from IMP
Step 1 of 2: adenylosuccinate synthase (EC 6.3.4.4). Genes: purA_1 (NCTC12993_04288, A0A485BA80), purA_3 (NCTC12993_04290, A0A485BBA7), purA_2 (NCTC12993_04289, A0A485BEN0)
  IMP + L-aspartate + GTP = N(6)-(1,2-dicarboxyethyl)-AMP + GDP + phosphate + 2 H(+) [RHEA:15753]
Step 2 of 2: adenylosuccinate lyase (EC 4.3.2.2). Genes: purB_4 (NCTC12993_06095, A0A485C8K1)
  N(6)-(1,2-dicarboxyethyl)-AMP = fumarate + AMP [RHEA:16853]
  (2S)-2-[5-amino-1-(5-phospho-beta-D-ribosyl)imidazole-4-carboxamido]succinate = 5-amino-1-(5-phospho-beta-D-ribosyl)imidazole-4-carboxamide + fumarate [RHEA:23920]
